A KEGG organism pathway
Organism: Tamlana sp. s12 (Prokaryotes > Bacteria > Bacteroidota > Tamlana)
Genes are placed on KEGG's reference pathway by orthology. The organism may not use every step.

Interactions and regulation (reference wiring, genes placed by orthology)
  Orthophosphate is linked to JJL45_00530 [phoR]/JJL45_12970 [phoR] (relation type not given).
  JJL45_00530 [phoR]/JJL45_12970 [phoR] activates JJL45_00535 [phoB1] by phosphorylation.
  JJL45_00535 [phoB1] induces expression of family [phoD].

Genes
  JJL45_00530: sensor histidine kinase [K07636; EC 2.7.13.3]
  JJL45_12970: HAMP domain-containing histidine kinase [K07636; EC 2.7.13.3]
  JJL45_00535: response regulator transcription factor [K07658]
  JJL45_06435: alkaline phosphatase
  family: protein [K01113; EC 3.1.3.1]
  [EC:3.1.3.1]
  JJL45_15030: efflux RND transporter periplasmic adaptor subunit [K07798]
  JJL45_15055: efflux RND transporter permease subunit [K07787]
  JJL45_13275: heme
  dnaA (JJL45_13085): (GenBank) chromosomal replication initiator protein DnaA [K02313]
  JJL45_07480: M15 family metallopeptidase [K08641; EC 3.4.13.22]
  JJL45_01390: P-II family nitrogen regulator [K04751]
  JJL45_13520: glutamine synthetase III [K01915; EC 6.3.1.2]
  JJL45_13525: glutamine synthetase [K01915; EC 6.3.1.2]
  JJL45_12285: acetyl-CoA C-acyltransferase [K00626; EC 2.3.1.9]
  rpoN (JJL45_02045): (GenBank) RNA polymerase factor sigma-54 [K03092]
  JJL45_12710: Crp/Fnr family transcriptional regulator [K10914]
  JJL45_11195: glutaminase [K01425; EC 3.5.1.2]
  ccoN (JJL45_14385): (GenBank) cytochrome-c oxidase, cbb3-type subunit I [K15862; EC 7.1.1.9]
  JJL45_14390: CcoQ/FixQ family Cbb3-type cytochrome c oxidase assembly chaperone [K00407]
  JJL45_14395: c-type cytochrome [K00406]
  JJL45_12820: cytochrome ubiquinol oxidase subunit I [K00425; EC 7.1.1.7]
  JJL45_12825: cytochrome d ubiquinol oxidase subunit II [K00426; EC 7.1.1.7]
  JJL45_01725: TolC family protein [K12340]
  JJL45_04065: TolC family protein [K12340]
  JJL45_15865: TolC family protein [K12340]
  JJL45_06990: polysaccharide biosynthesis/export family protein [K01991]
  JJL45_10680: polysaccharide biosynthesis/export family protein [K01991]
  JJL45_13090: low molecular weight phosphotyrosine protein phosphatase [K25307; EC 3.1.3.48]
  JJL45_06985: polysaccharide biosynthesis tyrosine autokinase [K16692; EC 2.7.10.3]
  JJL45_08145: polysaccharide biosynthesis tyrosine autokinase [K16692; EC 2.7.10.3]
  JJL45_10685: polysaccharide biosynthesis tyrosine autokinase [K16692; EC 2.7.10.3]
  JJL45_02670: cellulase family glycosylhydrolase [K01179; EC 3.2.1.4]
  JJL45_12260: cellulase family glycosylhydrolase [K01179; EC 3.2.1.4]
  JJL45_07120: RNA polymerase sigma-70 factor [K23514]
  JJL45_14545: RNA polymerase sigma-70 factor [K23514]

This pathway is Two-component system - Tamlana sp. s12.
KEGG pathway tay02020
Class: Environmental Information Processing > Signal transduction
